A KEGG organism pathway
Organism: Geobacillus kaustophilus (Prokaryotes > Bacteria > Bacilli > Geobacillus)
Genes are placed on KEGG's reference pathway by orthology. The organism may not use every step.

[Reaction sequence 1]
(1) D-Galactose <=> alpha-D-Galactose (R10619, EC 5.1.3.3). Catalysed by aldose 1-epimerase: GK1877.
(2) alpha-D-Galactose => alpha-D-Galactose 1-phosphate. ATP + alpha-D-Galactose <=> ADP + alpha-D-Galactose 1-phosphate (R01092, EC 2.7.1.6). Catalysed by galactokinase: GK2150.
(3) alpha-D-Galactose 1-phosphate + UDP-glucose <=> UDP-alpha-D-galactose + D-Glucose 1-phosphate. UDP-glucose + alpha-D-Galactose 1-phosphate <=> D-Glucose 1-phosphate + UDP-alpha-D-galactose (R00955, EC 2.7.7.12). Catalysed by UDPglucose--hexose-1-phosphate uridylyltransferase: GK2148.
(4) UDP-alpha-D-galactose <=> UDP-glucose. UDP-glucose <=> UDP-alpha-D-galactose (R00291, EC 5.1.3.2). Catalysed by UDP-glucose 4-epimerase: GK2149, GK3296.

[Further reactions]
UDP-alpha-D-galactose <=> UDP-alpha-D-galactofuranose (R00505, EC 5.4.99.9). Catalysed by UDP-galactopyranose mutase: GK3316.
D-Galactonate => 2-Dehydro-3-deoxy-D-galactonate. D-Galactonate <=> 2-Dehydro-3-deoxy-D-galactonate + H2O (R03033, EC 4.2.1.6). Catalysed by galactonate dehydratase: GK1955.
D-Tagatose 6-phosphate <=> D-Tagatose 1,6-bisphosphate. D-Tagatose 6-phosphate + ATP <=> D-Tagatose 1,6-bisphosphate + ADP (R03236, EC 2.7.1.11). Catalysed by 6-phosphofructokinase 1: GK2740.
D-Tagatose 6-phosphate <=> D-Tagatose 1,6-bisphosphate. CTP + D-Tagatose 6-phosphate <=> CDP + D-Tagatose 1,6-bisphosphate (R03237, EC 2.7.1.11). Catalysed by 6-phosphofructokinase 1: GK2740.
D-Tagatose 6-phosphate <=> D-Tagatose 1,6-bisphosphate. UTP + D-Tagatose 6-phosphate <=> UDP + D-Tagatose 1,6-bisphosphate (R03238, EC 2.7.1.11). Catalysed by 6-phosphofructokinase 1: GK2740.
D-Tagatose 6-phosphate <=> D-Tagatose 1,6-bisphosphate. ITP + D-Tagatose 6-phosphate <=> IDP + D-Tagatose 1,6-bisphosphate (R03239, EC 2.7.1.11). Catalysed by 6-phosphofructokinase 1: GK2740.
D-Galactose <=> D-Tagatose (R13545, EC 5.3.1.4). Catalysed by L-arabinose isomerase: araA (GK1904).
alpha-D-Glucose <=> alpha-D-Glucose 6-phosphate. ATP + alpha-D-Glucose <=> ADP + alpha-D-Glucose 6-phosphate (R01786, EC 2.7.1.2). Catalysed by glucokinase: glcK (GK2442).
alpha-D-Galactosyl-(1->3)-1D-myo-inositol <=> D-Galactose + myo-Inositol. alpha-D-Galactosyl-(1->3)-1D-myo-inositol + H2O <=> myo-Inositol + D-Galactose (R01194, EC 3.2.1.22). Catalysed by alpha-galactosidase: GK2152.
Raffinose => Sucrose. Raffinose + H2O <=> D-Galactose + Sucrose (R01103, EC 3.2.1.22). Catalysed by alpha-galactosidase: GK2152.
Sucrose => D-Glucose + D-Fructose. Sucrose + H2O <=> D-Fructose + D-Glucose (R00801, EC 3.2.1.20, 3.2.1.26). Catalysed by alpha-glucosidase: GK0615; beta-fructofuranosidase: GK3443.
Raffinose => Melibiose. Raffinose + H2O <=> Melibiose + D-Fructose (R02410, EC 3.2.1.26). Catalysed by beta-fructofuranosidase: GK3443.
Melibiose => D-Galactose + D-Glucose. Melibiose + H2O <=> D-Galactose + D-Glucose (R01101, EC 3.2.1.22). Catalysed by alpha-galactosidase: GK2152.
Stachyose => D-Galactose + Raffinose. Stachyose + H2O <=> Raffinose + D-Galactose (R03634, EC 3.2.1.22). Catalysed by alpha-galactosidase: GK2152.
Stachyose => D-Gal alpha 1->6D-Gal alpha 1->6D-Glucose. Stachyose + H2O <=> D-Gal alpha 1->6D-Gal alpha 1->6D-Glucose + D-Fructose (R03635, EC 3.2.1.26). Catalysed by beta-fructofuranosidase: GK3443.
D-Gal alpha 1->6D-Gal alpha 1->6D-Glucose => Melibiose + D-Galactose. D-Gal alpha 1->6D-Gal alpha 1->6D-Glucose + H2O <=> D-Galactose + Melibiose (R05549, EC 3.2.1.22). Catalysed by alpha-galactosidase: GK2152.
D-Glucose 1-phosphate <=> UDP-glucose. UTP + D-Glucose 1-phosphate <=> Diphosphate + UDP-glucose (R00289, EC 2.7.7.9). Catalysed by UTP--glucose-1-phosphate uridylyltransferase: GK3269, GK3320.
D-Glucose 1-phosphate <=> alpha-D-Glucose 6-phosphate (R00959, EC 5.4.2.2). Catalysed by phosphoglucomutase: GK0570, GK3297; phosphomannomutase / phosphoglucomutase: GK0363.
3-beta-D-Galactosyl-sn-glycerol <=> Glycerol + D-Galactose. 3-beta-D-Galactosyl-sn-glycerol + H2O <=> D-Galactose + Glycerol (R01104, EC 3.2.1.22). Catalysed by alpha-galactosidase: GK2152.
Epimelibiose <=> D-Mannose + D-Galactose. Epimelibiose + H2O <=> D-Mannose + D-Galactose (R01329, EC 3.2.1.22). Catalysed by alpha-galactosidase: GK2152.
Melibiitol <=> D-Sorbitol + D-Galactose. Melibiitol + H2O <=> D-Sorbitol + D-Galactose (R02926, EC 3.2.1.22). Catalysed by alpha-galactosidase: GK2152.

[Compounds on the reference map, across all species]
UDP-glucose; D-Glucose; UDP-alpha-D-galactose; D-Fructose 6-phosphate; Sucrose; D-Fructose; D-Glucose 1-phosphate; Glycerone phosphate; Glycerol; D-Glyceraldehyde 3-phosphate; D-Galactose; myo-Inositol; D-Mannose; Lactose; alpha-D-Glucose; alpha-D-Galactose 1-phosphate; Raffinose; D-Glyceraldehyde; alpha-D-Glucose 6-phosphate; D-Sorbitol; D-Tagatose; D-Galactonate; alpha-D-Galactose; D-Tagatose 6-phosphate; D-Galactose 6-phosphate; N-Acetyl-D-galactosamine; 2-Dehydro-3-deoxy-D-galactonate; alpha-D-Galactosyl-(1->3)-1D-myo-inositol; 2-Dehydro-3-deoxy-6-phospho-D-galactonate; Stachyose; Galactitol; D-Galactosamine; D-Galactono-1,5-lactone; D-Galactono-1,4-lactone; UDP-alpha-D-galactofuranose; D-Tagatose 1,6-bisphosphate; Lactose 6'-phosphate; Melibiitol; Epimelibiose; 3-beta-D-Galactosyl-sn-glycerol; Melibiose; D-Gal alpha 1->6D-Gal alpha 1->6D-Glucose; Galactan; Galactitol 1-phosphate; N-Acetyl-D-galactosamine 6-phosphate; D-Galactosamine 6-phosphate

Name of this pathway: Galactose metabolism - Geobacillus kaustophilus
KEGG pathway gka00052
Class: Metabolism > Carbohydrate metabolism

[Modules complete in this genome]
Galactose degradation, Leloir pathway, galactose => alpha-D-glucose-1P (M00632)
UDP-Gal biosynthesis, Gal => UDP-Gal (M00554)
UDP-Galf biosynthesis, UDP-Glc => UDP-Galf (M01004)

[Related pathways]
Glycolysis / Gluconeogenesis; Pentose phosphate pathway; Pentose and glucuronate interconversions; Fructose and mannose metabolism; Amino sugar and nucleotide sugar metabolism
